# Cytoskeleton organisation > microfilament network > actin polymerisation > Arp2/3 actin polymerization initiation complex > component ArpC2

Organism: Capsicum annuum
Source: MapMan bin assignment (PLAZA 5.0)

Genes assigned to this bin (4):
CAN.G1165.2, CAN.G745.4, CAN.G1213.3, CAN.G220.89

Identifier: 20.2.2.1.4
Parent bin: Cytoskeleton organisation > microfilament network > actin polymerisation > Arp2/3 actin polymerization initiation complex
